Thymidylate biosynthesis in Pseudoroseomonas cervicalis PL22-11A

Genome GCF_027920465.1 (Alphaproteobacteria); 4 of 7 orthologous groups present.

- Dcd, dCTP deaminase (COG0717; EC 3.5.4.13): PFY06_RS06155 (WP_271137513.1, 184 aa)
  dCTP + H2O + H(+) = dUTP + NH4(+)
- Dut, dUTP pyrophosphatase (dUTPase) (COG0756; EC 3.6.1.23): PFY06_RS00130 (WP_271136450.1, 147 aa)
  dUTP + H2O = dUMP + diphosphate + H(+)
- ThyX, Thymidylate synthase, FAD-dependent (COG1351; EC 2.1.1.148): PFY06_RS06640 (WP_271137600.1, 312 aa)
  dUMP + (6R)-5,10-methylene-5,6,7,8-tetrahydrofolate + NADPH + H(+) = dTMP + (6S)-5,6,7,8-tetrahydrofolate + NADP(+)
- Tmk, Thymidylate kinase (COG0125; EC 2.7.4.9): PFY06_RS09750 (WP_271135076.1, 215 aa)
  dTMP + ATP = dTDP + ADP
Not found in this genome: NrdD (COG1328), Dut2 (COG4508), ThyA (COG0207)
